Glycolysis / Gluconeogenesis in Nitrospira sp.
Subsystem of Nitrospira sp. isolate NOB03 (Dengtongchu/Genome-metabolic-model), a genome-scale metabolic model of Nitrospira sp.. It holds 27 reactions and 39 genes.
The model file names no subsystems; reactions are grouped by the subsystem or pathway that their identifiers have in BiGG, VMH, KEGG or MetaCyc, so a group may be only a fragment of its pathway.

reaction | equation | compartment | EC | gene rule | PMID
ALCD2y: Alcohol dehydrogenase (ethanol, NADP) | Ethanol + Nicotinamide adenine dinucleotide phosphate ⇌ Acetaldehyde + H+ + Nicotinamide adenine dinucleotide phosphate - reduced | cytosol | 1.1.1.1, 1.1.1.184, 1.1.1.2, 1.1.1.21, 1.1.1.71 | MEX5217605_1 or MEX5218461_1 | -
ENO: Enolase | D-Glycerate 2-phosphate ⇌ H2O + Phosphoenolpyruvate | cytosol | 4.2.1.11 | MEX5216546_1 | -
PYK: Pyruvate kinase | ADP + H+ + Phosphoenolpyruvate → ATP + Pyruvate | cytosol | 2.7.1.40 | MEX5216417_1 or MEX5217574_1 or MEX5219055_1 | -
PDH: Pyruvate dehydrogenase | Coenzyme A + Nicotinamide adenine dinucleotide + Pyruvate → Acetyl-CoA + CO2 + Nicotinamide adenine dinucleotide - reduced | cytosol | 1.2.1.51, 1.2.4.1, 1.8.1.4, 2.3.1.12 | MEX5216915_1 or MEX5218583_1 or MEX5218974_1 or (MEX5216915_1 and MEX5218582_1) or (MEX5216915_1 and MEX5218974_1) or (MEX5218582_1 and MEX5218583_1) or (MEX5216915_1 and MEX5218365_1 and MEX5218366_1) or (MEX5218581_1 and MEX5218582_1 and MEX5218583_1) | -
POR_syn: Pyruvate-ferredoxin oxidoreductase | Coenzyme A + 2 Oxidized ferredoxin + Pyruvate → Acetyl-CoA + CO2 + 2 Reduced ferredoxin + H+ | cytosol | 1.2.7.1, 1.2.7.11 | - | -
PPS: Phosphoenolpyruvate synthase | ATP + H2O + Pyruvate → AMP + 2 H+ + Phosphoenolpyruvate + Phosphate | cytosol | 2.7.9.2 | MEX5217982_1 | -
G1PP: Glucose-1-phosphatase | D-Glucose 1-phosphate + H2O → D-Glucose + Phosphate | cytosol | 3.1.3.10 | MEX5218447_1 | -
GALM1: Aldose 1-epimerase (glucose) | D-Glucose (glc__bD_c) ⇌ D-Glucose (glc__D_c) | cytosol | - | MEX5220183_1 | -
GalMr_2 | Alpha D-glucose ⇌ D-Glucose | cytosol | - | - | -
HEX1: Hexokinase (D-glucose:ATP) | ATP + D-Glucose → ADP + D-Glucose 6-phosphate + H+ | cytosol | 2.7.1.1, 2.7.1.2 | MEX5218261_1 or MEX5218891_1 | -
G6PP: Glucose-6-phosphate phosphatase | D-Glucose 6-phosphate + H2O → D-Glucose + Phosphate | cytosol | 3.1.3.58, 3.1.3.9 | MEX5218447_1 or MEX5218773_1 or MEX5218891_1 | -
PGI: Glucose-6-phosphate isomerase | D-Glucose 6-phosphate ⇌ D-Fructose 6-phosphate | cytosol | 5.3.1.9 | MEX5217721_1 | -
PFK: Phosphofructokinase | ATP + D-Fructose 6-phosphate → ADP + D-Fructose 1,6-bisphosphate + H+ | cytosol | 2.7.1.11 | MEX5217573_1 | -
FBA: Fructose-bisphosphate aldolase | D-Fructose 1,6-bisphosphate ⇌ Dihydroxyacetone phosphate + Glyceraldehyde 3-phosphate | cytosol | 4.1.2.13 | MEX5216578_1 or MEX5217713_1 | -
TPI: Triose-phosphate isomerase | Dihydroxyacetone phosphate ⇌ Glyceraldehyde 3-phosphate | cytosol | 5.3.1.1 | MEX5216965_1 | -
GAPD: Glyceraldehyde-3-phosphate dehydrogenase | Glyceraldehyde 3-phosphate + Nicotinamide adenine dinucleotide + Phosphate ⇌ 3-Phospho-D-glyceroyl phosphate + H+ + Nicotinamide adenine dinucleotide - reduced | cytosol | 1.2.1.12, 1.2.1.59 | MEX5216963_1 or MEX5219099_1 or MEX5219100_1 | -
GAPDi_nadp: Glyceraldehyde-3-phosphate dehydrogenase (NAD(P)+) (phosphorylating) | 3-Phospho-D-glyceroyl phosphate + H+ + Nicotinamide adenine dinucleotide phosphate - reduced → Glyceraldehyde 3-phosphate + Nicotinamide adenine dinucleotide phosphate + Phosphate | cytosol | 1.2.1.13, 1.2.1.59 | MEX5217444_1 or MEX5219100_1 | -
GD3P2 | Glyceraldehyde 3-phosphate + H2O + Nicotinamide adenine dinucleotide phosphate → 3-Phospho-D-glycerate + 2 H+ + Nicotinamide adenine dinucleotide phosphate - reduced | cytosol | - | MEX5217444_1 | -
PGK: Phosphoglycerate kinase | 3-Phospho-D-glycerate + ATP ⇌ 3-Phospho-D-glyceroyl phosphate + ADP | cytosol | 2.7.2.3 | MEX5216964_1 or MEX5216965_1 | -
PGM: Phosphoglycerate mutase | D-Glycerate 2-phosphate ⇌ 3-Phospho-D-glycerate | cytosol | 5.4.2.1, 5.4.2.11, 5.4.2.12 | MEX5217720_1 or MEX5217804_1 or MEX5217964_1 or MEX5218074_1 | -
FBP: Fructose-bisphosphatase | D-Fructose 1,6-bisphosphate + H2O → D-Fructose 6-phosphate + Phosphate | cytosol | 3.1.3.11 | MEX5216579_1 | -
PFK_ppi: Phosphofructokinase (ppi-dependent | D-Fructose 1,6-bisphosphate + H+ + Phosphate → D-Fructose 6-phosphate + Diphosphate | cytosol | 2.7.1.90 | MEX5217712_1 | -
GCCc: Glycine-cleavage complex | Dihydrolipolprotein H2S2X + Nicotinamide adenine dinucleotide → H+ + Lipoylprotein S2X + Nicotinamide adenine dinucleotide - reduced | cytosol | 1.8.1.4 | MEX5216915_1 | -
GLGC: Glucose-1-phosphate adenylyltransferase | ATP + D-Glucose 1-phosphate + H+ → ADPglucose + Diphosphate | cytosol | 2.7.7.27 | MEX5216645_1 or MEX5219766_1 or MEX5219890_1 | -
GLUK_syn: Glucokinase | ATP + D-Glucose → ADP + Beta D glucose 6 phosphate + H+ | cytosol | - | MEX5218261_1 | -
GLBRAN2: 1,4-alpha-glucan branching enzyme (glycogen -> bglycogen) | Glycogen C6H10O5 → Branching glycogen | cytosol | 2.4.1.18 | MEX5218896_1 | -
GLDBRAN2: Glycogen debranching enzyme (bglycogen -> glycogen) | Branching glycogen → Glycogen C6H10O5 | cytosol | 2.4.1.18 | - | -